Amino acid metabolism > biosynthesis > pyruvate family > pyruvate-derived amino acids
Tarenaya hassleriana, MapMan bin assignment (PLAZA 5.0)

Identifier: 4.1.3.2
Parent bin: Amino acid metabolism > biosynthesis > pyruvate family
Child terms with annotated genes: Amino acid metabolism > biosynthesis > pyruvate family > pyruvate-derived amino acids > acetolactate synthase complex (5); Amino acid metabolism > biosynthesis > pyruvate family > pyruvate-derived amino acids > ketol-acid reductoisomerase (2); Amino acid metabolism > biosynthesis > pyruvate family > pyruvate-derived amino acids > dihydroxy-acid dehydratase (2); Amino acid metabolism > biosynthesis > pyruvate family > pyruvate-derived amino acids > valine/leucine/isoleucine aminotransferase (7); Amino acid metabolism > biosynthesis > pyruvate family > pyruvate-derived amino acids > leucine (9)

Amino acid metabolism > biosynthesis > pyruvate family > pyruvate-derived amino acids > acetolactate synthase complex (5):
THA.LOC104802427, THA.LOC104818184, THA.LOC104821520, THA.LOC104826181, THA.LOC104827170

Amino acid metabolism > biosynthesis > pyruvate family > pyruvate-derived amino acids > ketol-acid reductoisomerase (2):
THA.LOC104802252, THA.LOC104802896

Amino acid metabolism > biosynthesis > pyruvate family > pyruvate-derived amino acids > dihydroxy-acid dehydratase (2):
- THA.LOC104804817
- THA.LOC104808724

Amino acid metabolism > biosynthesis > pyruvate family > pyruvate-derived amino acids > valine/leucine/isoleucine aminotransferase (7):
- THA.LOC104808469
- THA.LOC104820011
- THA.LOC104801908
- THA.LOC104821218
- THA.LOC104816769
- THA.LOC104826506
- THA.LOC104798381

Amino acid metabolism > biosynthesis > pyruvate family > pyruvate-derived amino acids > leucine (9):
THA.LOC104821631 THA.LOC104808742 THA.LOC104818358 THA.LOC104803472 THA.LOC104824129 THA.LOC104813896 THA.LOC104818365 THA.LOC104808191 THA.LOC104812454
